Teichoic acid biosynthesis in Saccharibacillus brassicae

Class: Cell wall biogenesis. Proteins placed by automatic annotation (unreviewed entries).

Member: N-acetylglucosaminyldiphosphoundecaprenol N-acetyl-beta-D-mannosaminyltransferase (EC 2.4.1.187). Genes: FFV09_08410 (A0A4Y6UT82)
  UDP-N-acetyl-alpha-D-mannosamine + N-acetyl-alpha-D-glucosaminyl-di-trans,octa-cis-undecaprenyl diphosphate = N-acetyl-beta-D-mannosaminyl-(1->4)-N-acetyl-alpha-D-glucosaminyl di-trans,octa-cis-undecaprenyl diphosphate + UDP + H(+) [RHEA:16053]
